Wybutosine-tRNA(Phe) biosynthesis in Ceuthmochares aereus

Class: tRNA modification. Proteins placed by automatic annotation (unreviewed entries).

Member: tRNA 4-demethylwyosine synthase (AdoMet-dependent) (EC 4.1.3.44). Genes: Tyw1 (CEUAER_R05848, A0A7L4JVX0)
  N(1)-methylguanosine(37) in tRNA(Phe) + pyruvate + S-adenosyl-L-methionine = 4-demethylwyosine(37) in tRNA(Phe) + 5'-deoxyadenosine + L-methionine + CO2 + H2O [RHEA:36347]
Member: tRNA(Phe) 7-[(3-amino-3-carboxypropyl)-4-demethylwyosine(37)-N(4)]-methyltransferase (EC 2.1.1.282). Genes: Tyw3 (CEUAER_R10875, A0A7L4JXT4)
  4-demethyl-7-[(3S)-3-amino-3-carboxypropyl]wyosine(37) in tRNA(Phe) + S-adenosyl-L-methionine = 7-[(3S)-3-amino-3-carboxypropyl]wyosine(37) in tRNA(Phe) + S-adenosyl-L-homocysteine + H(+) [RHEA:36635]
